Pathway: Sulfur metabolism - Moritella yayanosii
KEGG pathway mya00920
Organism: Moritella yayanosii (Prokaryotes > Bacteria > other Gammaproteobacteria > Moritella)
Derived from the reference map by orthology, which does not show that the pathway is active here.
Class: Metabolism > Energy metabolism

Sulfur is an essential element for life and the metabolism of organic sulfur compounds plays an important role in the global sulfur cycle. Sulfur occurs in various oxidation states ranging from +6 in sulfate to -2 in sulfide (H2S). Sulfate reduction can occur in both an energy consuming assimilatory pathway and an energy producing dissimilatory pathway. The assimilatory pathway, which is found in a wide range of organisms, produces reduced sulfur compounds for the biosynthesis of S-containing amino acids and does not lead to direct excretion of sulfide. In the dissimilatory pathway, which is restricted to obligatory anaerobic bacterial and archaeal lineages, sulfate (or sulfur) is the terminal electron acceptor of the respiratory chain producing large quantities of inorganic sulfide. Both pathways start from the activation of sulfate by reaction with ATP to form adenylyl sulfate (APS). In the assimilatory pathway APS is converted to 3'-phosphoadenylyl sulfate (PAPS) and then reduced to sulfite, and sulfite is further reduced to sulfide by the assimilatory sulfite reductase. In the dissimilatory pathway APS is directly reduced to sulfite, and sulfite is further reduced to sulfide by the dissimilatory sulfite reductase. The capacity for oxidation of sulfur is quite widespread among bacteria and archaea, comprising phototrophs and chemolithoautotrophs. The SOX (sulfur-oxidation) system is a well-known sulfur oxidation pathway and is found in both photosynthetic and non-photosynthetic sulfur-oxidizing bacteria. Green sulfur bacteria and purple sulfur bacteria carry out anoxygenic photosynthesis with reduced sulfur compounds such as sulfide and elemental sulfur, as well as thiosulfate (in some species with the SOX system), as the electron donor for photoautotrophic growth. In some chemolithoautotrophic sulfur oxidizers (such as Thiobacillus denitrificans), it has been suggested that dissimilatory sulfur reduction enzymes operate in the reverse direction, forming a sulfur oxidation pathway from sulfite to APS and then to sulfate.

## Assimilatory sulfate reduction, sulfate => H2S (module M00176, complete in this genome)
Step 1: Sulfate <=> Adenylyl sulfate. ATP + Sulfate <=> Diphosphate + Adenylyl sulfate (R00529, EC 2.7.7.4). Catalysed by sulfate adenylyltransferase subunit 1: cysN (MORIYA_2354), cysN (MORIYA_3316); sulfate adenylyltransferase subunit 2: cysD (MORIYA_2355), cysD (MORIYA_3315).
Step 2: Adenylyl sulfate => 3'-Phosphoadenylyl sulfate. ATP + Adenylyl sulfate <=> ADP + 3'-Phosphoadenylyl sulfate (R00509, EC 2.7.1.25). Catalysed by adenylylsulfate kinase: cysC (MORIYA_2352), cysC (MORIYA_3324).
Step 3: 3'-Phosphoadenylyl sulfate => Sulfite. Thioredoxin + 3'-Phosphoadenylyl sulfate <=> Thioredoxin disulfide + Sulfite + Adenosine 3',5'-bisphosphate (R02021, EC 1.8.4.8). Catalysed by phosphoadenosine phosphosulfate reductase: cysH (MORIYA_2408).
Step 4: Sulfite <=> Hydrogen sulfide. Hydrogen sulfide + 3 NADP+ + 3 H2O <=> Sulfite + 3 NADPH + 3 H+ (R00858, EC 1.8.1.2). Catalysed by sulfite reductase (NADPH) flavoprotein alpha-component: cysJ (MORIYA_2410); sulfite reductase (NADPH) hemoprotein beta-component: cysI (MORIYA_2409).

## Cysteine biosynthesis, serine => cysteine (module M00021, complete in this genome)
Step 1: L-Serine => O-Acetyl-L-serine. L-Serine + Acetyl-CoA <=> O-Acetyl-L-serine + CoA (R00586, EC 2.3.1.30). Catalysed by serine O-acetyltransferase: cysE (MORIYA_3188).
Step 2: O-Acetyl-L-serine + Hydrogen sulfide => L-Cysteine. O-Acetyl-L-serine + Hydrogen sulfide <=> L-Cysteine + Acetate (R00897, EC 2.5.1.47). Catalysed by cysteine synthase: cysK (MORIYA_4314).

## Further reactions
  3'-Phosphoadenylyl sulfate => Adenylyl sulfate. 3'-Phosphoadenylyl sulfate + H2O <=> Adenylyl sulfate + Orthophosphate (R00508, EC 3.1.3.7). Catalysed by 3'(2'), 5'-bisphosphate nucleotidase: cysQ (MORIYA_2351), cysQ (MORIYA_2675).
  Thiosulfate => Sulfite. Thiosulfate + Cyanide ion <=> Sulfite + Thiocyanate (R01931, EC 2.8.1.1). Catalysed by thiosulfate sulfurtransferase: glpE (MORIYA_3166).
  L-Homoserine => O-Succinyl-L-homoserine. Succinyl-CoA + L-Homoserine <=> CoA + O-Succinyl-L-homoserine (R01777, EC 2.3.1.46). Catalysed by homoserine O-succinyltransferase/O-acetyltransferase: metA (MORIYA_3338).

## Compounds on the reference map, across all species
Acetate; Succinate; 3'-Phosphoadenylyl sulfate; Adenosine 3',5'-bisphosphate; Sulfate; L-Serine; L-Methionine; Acetaldehyde; Sulfur; Sulfite; L-Cysteine; L-Homocysteine; Adenylyl sulfate; Taurine; L-Homoserine; Hydrogen sulfide; Thiosulfate; Methanethiol; Acrylic acid; Dimethyl sulfide; Propenoyl-CoA; O-Acetyl-L-serine; 3-Hydroxypropanoate; O-Succinyl-L-homoserine; 4-Methylthio-2-oxobutanoic acid; Trithionate; Tetrathionate; S-Methyl-L-methionine; 2-(Methylthio)ethanesulfonate; S,S-Dimethyl-beta-propiothetin; 3-(Methylthio)propanoate; Dimethyl sulfone; Dimethyl sulfoxide; Methanesulfonic acid; Alkanesulfonate; S-Sulfanylglutathione; Polysulfide; 3-(Methylthio)propanoyl-CoA; 3-(Methylthio)acryloyl-CoA; (2R)-2-Hydroxy-4-(methylsulfanyl)butanoate; (2R)-4-(Dimethylsulfaniumyl)-2-hydroxybutanoate; Protein-trisulfide; 3-Aminopropyl(dimethyl)sulfanium; 3-Dimethylsulfoniopropionaldehyde

## Modules complete in this genome
  Cysteine biosynthesis, serine => cysteine (M00021)
  Assimilatory sulfate reduction, sulfate => H2S (M00176)

## Related pathways
  Glycine, serine and threonine metabolism; Cysteine and methionine metabolism; Propanoate metabolism; Methane metabolism; Other carbon fixation pathways
